Urea degradation in Dongibacter bovis

Class: Nitrogen metabolism. Proteins placed by automatic annotation (unreviewed entries).

Sub-pathway: CO(2) and NH(3) from urea (urease route)
Step 1 of 1: urease (EC 3.5.1.5). Genes: ureC (HF878_06005, A0A848BA91), ureB (HF878_06010, A0A848BAU5)
  urea + 2 H2O + H(+) = hydrogencarbonate + 2 NH4(+) [RHEA:20557]
